A KEGG organism pathway
Organism: Leuconostoc suionicum (Prokaryotes > Bacteria > Bacilli > Leuconostoc)
Genes are placed on KEGG's reference pathway by orthology. The organism may not use every step.

[Reactions]
* trans-3-Chloro-2-propene-1-ol => trans-3-Chloroallyl aldehyde. trans-3-Chloro-2-propene-1-ol + NAD+ <=> trans-3-Chloroallyl aldehyde + NADH + H+ (R05233, EC 1.1.1.1). Catalysed by acetaldehyde dehydrogenase / alcohol dehydrogenase: A6B45_00620; alcohol dehydrogenase, propanol-preferring: A6B45_09255.
* cis-3-Chloro-2-propene-1-ol => cis-3-Chloroallyl aldehyde. cis-3-Chloro-2-propene-1-ol + NAD+ <=> cis-3-Chloroallyl aldehyde + NADH + H+ (R05234, EC 1.1.1.1). Catalysed by acetaldehyde dehydrogenase / alcohol dehydrogenase: A6B45_00620; alcohol dehydrogenase, propanol-preferring: A6B45_09255.

This pathway is Chloroalkane and chloroalkene degradation - Leuconostoc suionicum.
KEGG pathway lsu00625
Class: Metabolism > Xenobiotics biodegradation and metabolism
